One subsystem of KBase model GCF_001483965.1, a genome-scale metabolic model of Carnobacterium antarcticum: 9 reactions and 5 genes.
The model file names no subsystems; reactions are grouped by the subsystem or pathway that their identifiers have in BiGG, VMH, KEGG or MetaCyc, so a group may be only a fragment of its pathway.

- D-Ribulose5-phosphate => Formate + H+ + 3-4-dihydroxy-2-butanone4-phosphate in the cytosol. D-ribulose 5-phosphate formate-lyase (L-3,4-dihydroxybutan-2-one 4-phosphate-forming) (EC 4.1.99.12), encoded by NY10_RS11025.
- 4--1-D-Ribitylamino-5-aminouracil + 3-4-dihydroxy-2-butanone4-phosphate <=> 2 H2O + Phosphate + H+ + 6-7-Dimethyl-8--1-D-ribityllumazine in the cytosol. 5-amino-6-(D-ribitylamino)uracil butanedionetransferase (EC 2.5.1.78), encoded by NY10_RS11030.
- H+ + 2 6-7-Dimethyl-8--1-D-ribityllumazine => Riboflavin + 4--1-D-Ribitylamino-5-aminouracil in the cytosol. 6,7-Dimethyl-8-(1-D-ribityl)lumazine:6,7-dimethyl-8-(1-D-ribityl)lumazine 2,3-butanediyltransferase (EC 2.5.1.9), encoded by NY10_RS11020.
- ATP + Riboflavin <=> ADP + FMN + H+ in the cytosol. ATP:riboflavin 5'-phosphotransferase (EC 2.7.1.26), encoded by NY10_RS02580.
- ATP + FMN => PPi + FAD in the cytosol. ATP:FMN adenylyltransferase (EC 2.7.7.2), encoded by NY10_RS02580.
- 3 H2O + GTP => PPi + Formate + 3 H+ + 2,5-Diamino-6-(5'-phosphoribosylamino)-4-pyrimidineone in the cytosol. GTP 7,8-8,9-dihydrolase (diphosphate-forming) (EC 3.5.4.25), encoded by NY10_RS11025.
- H2O + H+ + 2,5-Diamino-6-(5'-phosphoribosylamino)-4-pyrimidineone => NH3 + 5-Amino-6--5-phosphoribosylaminouracil in the cytosol. 2,5-Diamino-6-hydroxy-4-(5-phosphoribosylamino)-pyrimidine 2-aminohydrolase (EC 3.5.4.26), encoded by NY10_RS11015.
- NADP + 5-Amino-6--5-phosphoribitylaminouracil <=> NADPH + H+ + 5-Amino-6--5-phosphoribosylaminouracil in the cytosol. 5-amino-6-(5-phosphoribitylamino)uracil:NADP+ 1'-oxidoreductase (EC 1.1.1.193), encoded by NY10_RS11015.
- H2O + 5-Amino-6--5-phosphoribitylaminouracil => Phosphate + 4--1-D-Ribitylamino-5-aminouracil in the cytosol. pyrimidine phosphatase (EC 3.1.3.-, 3.1.3.104), no gene assigned.

Subsystem: Riboflavin metabolism